Pathway: Protein export - Faecalitalea cylindroides
KEGG pathway euc03060
Organism: Faecalitalea cylindroides (Prokaryotes > Bacteria > other Bacillota > Faecalitalea)
Genes are placed on KEGG's reference pathway by orthology. The organism may not use every step.
Class: Genetic Information Processing > Folding, sorting and degradation

[Genes]
* EC1_06920: protein translocase subunit secY/sec61 alpha [K03076]
* EC1_13960: protein translocase subunit yidC [K03217]
* EC1_04050: protein translocase subunit secA [K03070; EC 7.4.2.8]
* EC1_03940: signal recognition particle subunit FFH/SRP54 (srp54) [K03106; EC 3.6.5.4]
* EC1_21630: Bacterial signal recognition particle RNA [K01983]
* EC1_14580: signal recognition particle-docking protein FtsY [K03110]
* EC1_03890: signal peptidase I, bacterial type [K03100; EC 3.4.21.89]
* EC1_15180: signal peptidase I, bacterial type [K03100; EC 3.4.21.89]
* EC1_10780: lipoprotein signal peptidase [K03101; EC 3.4.23.36]
